# Chlorocyclohexane and chlorobenzene degradation - Stakelama saccharophila
KEGG pathway ssaa00361
Organism: Stakelama saccharophila (Prokaryotes > Bacteria > Alphaproteobacteria > Stakelama)
Derived from the reference map by orthology, which does not show that the pathway is active here.
Only part of this genome's gene assignments is listed here.
Class: Metabolism > Xenobiotics biodegradation and metabolism

Reactions:
- 2,5-Dichloro-carboxymethylenebut-2-en-4-olide => 2,5-Dichloro-4-oxohex-2-enedioate. 2,5-Dichloro-carboxymethylenebut-2-en-4-olide + H2O <=> 2,5-Dichloro-4-oxohex-2-enedioate (R06835, EC 3.1.1.45). Catalysed by carboxymethylenebutenolidase: RPR59_05995.
- cis-2-Chloro-4-carboxymethylenebut-2-en-1,4-olide => 2-Chloromaleylacetate. cis-2-Chloro-4-carboxymethylenebut-2-en-1,4-olide + H2O <=> 2-Chloromaleylacetate (R05511, EC 3.1.1.45). Catalysed by carboxymethylenebutenolidase: RPR59_05995.
- trans-4-Carboxymethylenebut-2-en-4-olide => 2-Maleylacetate. trans-4-Carboxymethylenebut-2-en-4-olide + H2O <=> 2-Maleylacetate (R06838, EC 3.1.1.45). Catalysed by carboxymethylenebutenolidase: RPR59_05995.
- cis-4-Carboxymethylenebut-2-en-4-olide => 2-Maleylacetate. cis-4-Carboxymethylenebut-2-en-4-olide + H2O <=> 2-Maleylacetate (R03893, EC 3.1.1.45). Catalysed by carboxymethylenebutenolidase: RPR59_05995.
- Protoanemonin => cis-Acetylacrylate. Protoanemonin + H2O <=> cis-Acetylacrylate (R05510, EC 3.1.1.45). Catalysed by carboxymethylenebutenolidase: RPR59_05995.
- 2,3,5-Trichlorodienelactone => 2,3,5-Trichloromaleylacetate. 2,3,5-Trichlorodienelactone + H2O <=> 2,3,5-Trichloromaleylacetate (R09136, EC 3.1.1.45). Catalysed by carboxymethylenebutenolidase: RPR59_05995.
